Organism: Mus musculus (translated from human by orthology)
Evidence: text mining, prediction, high-throughput screens or automatic expansion of pathway diagrams; not curated as such by hand

Text-mined or predicted regulation:
Transcription factors without a cited paper, each regulates transcription of [this gene product]: Ctcf, E2f4, Egr1, Ets1, Foxp1, Hnf4a, Tfap2c [PAZAR, DoRothEA confidence D]; Tp53 [RegNetwork, TRED, DoRothEA confidence D]; Zbtb7a, Znf263 [ENCODE-proximal]

Target: Gamt
Identifier: O35969
Protein name: Guanidinoacetate N-methyltransferase